Pathway: Phagosome - Arabidopsis thaliana (thale cress)
KEGG pathway ath04145
Organism: Arabidopsis thaliana (thale cress) (Eukaryotes > Plants > Eudicots > Mustard family)
Class: Cellular Processes > Transport and catabolism

Phagocytosis is the process of taking in relatively large particles by a cell, and is a central mechanism in the tissue remodeling, inflammation, and defense against infectious agents. A phagosome is formed when the specific receptors on the phagocyte surface recognize ligands on the particle surface. After formation, nascent phagosomes progressively acquire digestive characteristics. This maturation of phagosomes involves regulated interaction with the other membrane organelles, including recycling endosomes, late endosomes and lysosomes. The fusion of phagosomes and lysosomes releases toxic products that kill most bacteria and degrade them into fragments. However, some bacteria have strategies to escape the bactericidal mechanisms associated with phagocytosis and survive within host phagocytes.

Interactions and regulation
Key: -> activation, -| inhibition, => induced expression, =| repressed expression, --- binding, -+- dissociation, ..> indirect effect, -/- lost interaction, ... state change.
RABG3B group (RABG3B, RABG3d, RAB7A, RABG3c, RAB7B, RABG3A) --- the complex of TUA4 group (TUA4, TUA2, TUA1, TUA6, TUA3, TUA5) + TUB5 group (TUB5, TUB1, TUB7, TUB9, TUB6, TUB8, TUB4, TUB2, TUB3)
TUA4 group --- TUB5 group

Genes
AT1G02300: Cysteine proteinases superfamily protein [K01363; EC 3.4.22.1]
AT1G02305: Cysteine proteinases superfamily protein [K01363; EC 3.4.22.1]
VAMP721 (AT1G04750): vesicle-associated membrane protein 721 [K08515]
VAMP726 (AT1G04760): vesicle-associated membrane protein 726 [K08515]
TUA4 (AT1G04820): tubulin alpha-4 chain [K07374]
VPS41 (AT1G08190): vacuolar protein sorting 41 [K20184]
CRT3 (AT1G08450): calreticulin 3 [K08057]
CRT1b (AT1G09210): calreticulin 1b [K08057]
ADL6 (AT1G10290): dynamin-like protein 6 [K01528; EC 3.6.5.5]
AT1G10800: voltage-gated hydrogen channel-like protein [K22644]
SEC22 (AT1G11890): Synaptobrevin family protein [K08517]
AT1G12470: zinc ion binding protein [K20181]
DET3 (AT1G12840): vacuolar ATP synthase subunit C (VATC) / V-ATPase C subunit / vacuolar proton pump C subunit (DET3) [K02148]
AT1G16020: vacuolar fusion protein (DUF1712) [K27045]
AVA-P2 (AT1G19910): ATPase, F0/V0 complex, subunit C protein [K02155]
TUB5 (AT1G20010): tubulin beta-5 chain [K07375]
ROP2 (AT1G20090): RHO-related protein from plants 2 [K04392]
VAB3 (AT1G20260): ATPase, V1 complex, subunit B protein [K02147]
RABG3B (AT1G22740): RAB GTPase homolog G3B [K07897; EC 3.6.5.2]
AT1G23220: Dynein light chain type 1 family protein [K10418]
AT1G29310: SecY protein transport family protein [K10956]
FAB1D (AT1G34260): FORMS APLOID AND BINUCLEATE CELLS 1A [K00921; EC 2.7.1.150]
RABG3E (AT1G49300): RAB GTPase homolog G3E [K07897; EC 3.6.5.2]
TUA2 (AT1G50010): tubulin alpha-2 chain [K07374]
SYP81 (AT1G51740): syntaxin of plants 81 [K08492]
AT1G52245: dynein light chain LC6, flagellar outer arm-like protein [K10418]
RABG3d (AT1G52280): RAB GTPase homolog G3D [K07897; EC 3.6.5.2]
ATG12A (AT1G54210): Ubiquitin-like superfamily protein [K08336]
CRT1a (AT1G56340): calreticulin 1a [K08057]
DL3 (AT1G59610): dynamin-like 3 [K01528; EC 3.6.5.5]
VPS34 (AT1G60490): vacuolar protein sorting 34 [K00914; EC 2.7.1.137]
ATG8C (AT1G62040): Ubiquitin-like superfamily protein [K08341]
VHA-E3 (AT1G64200): vacuolar H+-ATPase subunit E isoform 3 [K02150]
TUA1 (AT1G64740): alpha-1 tubulin [K07374]
AT1G69100: Eukaryotic aspartyl protease family protein [K01379; EC 3.4.23.5]
FAB1C (AT1G71010): FORMS APLOID AND BINUCLEATE CELLS 1C [K00921; EC 2.7.1.150]
AVA-P4 (AT1G75630): vacuolar H+-pumping ATPase 16 kDa proteolipid subunit 4 [K02155]
TUB1 (AT1G75780): tubulin beta-1 chain [K07375]
ARAC5 (AT1G75840): RAC-like GTP binding protein 5 [K04392]
VAB1 (AT1G76030): ATPase, V1 complex, subunit B protein [K02147]
AT1G78720: SecY protein transport family protein [K10956]
VHA-A (AT1G78900): vacuolar ATP synthase subunit A [K02145; EC 7.1.2.2]
AT1G80910: vacuolar fusion CCZ1-like protein (DUF1712) [K27045]
VPS11 (AT2G05170): vacuolar protein sorting 11 [K20179]
ATG8D (AT2G05630): Ubiquitin-like superfamily protein [K08341]
AT2G16510: ATPase, F0/V0 complex, subunit C protein [K02155]
ARAC1 (AT2G17800): RAC-like 1 [K04392]
SCY1 (AT2G18710): SECY homolog 1 [K10956]
VHA-A2 (AT2G21410): vacuolar proton ATPase A2 [K02154]
RAB7A (AT2G21880): RAB GTPase homolog 7A [K07897; EC 3.6.5.2]
VAMP712 (AT2G25340): vesicle-associated membrane protein 712 [K08515]
AT2G25610: ATPase, F0/V0 complex, subunit C protein [K03661]
AT2G28390: SAND family protein [K20195]
VHA-A1 (AT2G28520): vacuolar proton ATPase A1 [K02154]
TUB7 (AT2G29550): tubulin beta-7 chain [K07375]
VAMP725 (AT2G32670): vesicle-associated membrane protein 725 [K08515]
AT2G32760: UV radiation resistance-associated protein [K21249]
VAMP723 (AT2G33110): vesicle-associated membrane protein 723 [K08515]
SAR1 (AT2G33120): synaptobrevin-related protein 1 [K08515]
AT2G34250: SecY protein transport family protein [K10956]
VCL1 (AT2G38020): vacuoleless1 (VCL1) [K20180]
AT2G44140: Peptidase family C54 protein [K08342; EC 3.4.22.-]
ARAC9 (AT2G44690): RAC-like 9 [K04392]
SEC61_BETA (AT2G45070): Preprotein translocase Sec, Sec61-beta subunit protein [K09481]
ATG8E (AT2G45170): AUTOPHAGY 8E [K08341]
VMA10 (AT3G01390): vacuolar membrane ATPase 10 [K02152]
ATG8H (AT3G06420): Ubiquitin-like superfamily protein [K08341]
VHA-E2 (AT3G08560): vacuolar H+-ATPase subunit E isoform 2 [K02150]
APG12B (AT3G13970): Ubiquitin-like superfamily protein [K08336]
FAB1B (AT3G14270): phosphatidylinositol-4-phosphate 5-kinase family protein [K00921; EC 2.7.1.150]
APG8H (AT3G15580): Ubiquitin-like superfamily protein [K08341]
RABG3c (AT3G16100): RAB GTPase homolog G3C [K07897; EC 3.6.5.2]
AT3G16120: Dynein light chain type 1 family protein [K10418]
RAB7B (AT3G18820): RAB GTPase homolog G3F [K07897; EC 3.6.5.2]
VPS9A (AT3G19770): Vacuolar sorting protein 9 (VPS9) domain-containing protein [K20131]
VAMP728 (AT3G24890): vesicle-associated membrane protein 728 [K08515]
AT3G28710: ATPase, V0/A0 complex, subunit C/D [K02146]
AT3G28715: ATPase, V0/A0 complex, subunit C/D [K02146]
AT3G42050: vacuolar ATP synthase subunit H family protein [K02144]
ROP10 (AT3G48040): RHO-related protein from plants 10 [K04392]
AT3G48570: secE/sec61-gamma protein transport protein [K07342]
ROP1 (AT3G51300): RHO-related protein from plants 1 [K04392]
VAMP727 (AT3G54300): vesicle-associated membrane protein 727 [K08515]
ARA6 (AT3G54840): Ras-related small GTP-binding family protein [K07887]
ATVPS33 (AT3G54860): Sec1/munc18-like (SM) proteins superfamily [K20182]
AT3G58730: vacuolar ATP synthase subunit D (VATD) / V-ATPase D subunit / vacuolar proton pump D subunit (VATPD) [K02149]
AT3G59950: Peptidase family C54 protein [K08342; EC 3.4.22.-]
AT3G60540: Preprotein translocase Sec, Sec61-beta subunit protein [K09481]
ATG8G (AT3G60640): Ubiquitin-like superfamily protein [K08341]
ATG6 (AT3G61710): AUTOPHAGY 6 [K08334]
AT4G01610: Cysteine proteinases superfamily protein [K01363; EC 3.4.22.1]
AT4G02620: vacuolar ATPase subunit F family protein [K02151]
ATG8B (AT4G04620): Ubiquitin-like superfamily protein [K08341]
RABG3A (AT4G09720): RAB GTPase homolog G3A [K07897; EC 3.6.5.2]
TUF (AT4G11150): vacuolar ATP synthase subunit E1 [K02150]
TUA6 (AT4G14960): Tubulin/FtsZ family protein [K07374]
VAMP724 (AT4G15780): vesicle-associated membrane protein 724 [K08515]
AT4G15930: Dynein light chain type 1 family protein [K10418]
ATG8F (AT4G16520): Ubiquitin-like superfamily protein [K08341]
ARA7 (AT4G19640): Ras-related small GTP-binding family protein [K07887]
TUB9 (AT4G20890): tubulin beta-9 chain [K07375]
APG8A (AT4G21980): Ubiquitin-like superfamily protein [K08341]
AT4G22050: Eukaryotic aspartyl protease family protein [K01379; EC 3.4.23.5]
VAG2 (AT4G23710): vacuolar ATP synthase subunit G2 [K02152]
AT4G24920: secE/sec61-gamma protein transport protein [K07342]
VATG3 (AT4G25950): vacuolar ATP synthase G3 [K02152]
AT4G26710: ATPase, V0 complex, subunit E [K02153]
AT4G27360: Dynein light chain type 1 family protein [K10418]
ROP9 (AT4G28950): RHO-related protein from plants 9 [K04392]
VPS15 (AT4G29380): protein kinase family protein / WD-40 repeat family protein [K08333; EC 2.7.11.1]
VAMP711 (AT4G32150): vesicle-associated membrane protein 711 [K08515]
AT4G32530: ATPase, F0/V0 complex, subunit C protein [K03661]
FAB1A (AT4G33240): 1-phosphatidylinositol-3-phosphate 5-kinase FAB1A [K00921; EC 2.7.1.150]
AVA-P1 (AT4G34720): ATPase, F0/V0 complex, subunit C protein [K02155]
RAC3 (AT4G35020): RAC-like 3 [K04392]
RAC6 (AT4G35950): RAC-like 6 [K04392]
EMB2754 (AT4G36630): Vacuolar sorting protein 39 [K20183]
VAB2 (AT4G38510): ATPase, V1 complex, subunit B protein [K02147]
VHA-C3 (AT4G38920): vacuolar-type H[+]-ATPase C3 [K02155]
VHA-A3 (AT4G39080): vacuolar proton ATPase A3 [K02154]
AT5G07340: Calreticulin family protein [K08054]
VPS9B (AT5G09320): vacuolar protein sorting-associated 9A-like protein [K20131]
VAMP713 (AT5G11150): vesicle-associated membrane protein 713 [K08515]
TUB6 (AT5G12250): beta-6 tubulin [K07375]
APG5 (AT5G17290): autophagy protein Apg5 family [K08339]
TUA3 (AT5G19770): tubulin alpha-3 [K07374]
TUA5 (AT5G19780): tubulin alpha-5 [K07374]
AT5G20110: Dynein light chain type 1 family protein [K10418]
VAMP714 (AT5G22360): vesicle-associated membrane protein 714 [K08515]
TUB8 (AT5G23860): tubulin beta 8 [K07375]
TUB4 (AT5G44340): tubulin beta chain 4 [K07375]
RHA1 (AT5G45130): Ras small GTP-binding family protein [K07887]
APG7 (AT5G45900): ThiF family protein [K08337]
RAC2 (AT5G45970): RAC-like 2 [K04392]
AT5G50230: Transducin/WD40 repeat-like superfamily protein [K17890]
AT5G50460: secE/sec61-gamma protein transport protein [K07342]
AT5G52270: SNARE-like superfamily protein [K08517]
AT5G55290: ATPase, V0 complex, subunit E [K02153]
AT5G60460: Preprotein translocase Sec, Sec61-beta subunit protein [K09481]
ATG3 (AT5G61500): autophagy 3 (APG3) [K08343]
CNX1 (AT5G61790): calnexin 1 [K08054]
TUB2 (AT5G62690): tubulin beta chain 2 [K07375]
TUB3 (AT5G62700): tubulin beta chain 3 [K07375]
RAC10 (AT5G62880): RAC-like 10 [K04392]

Compounds on the reference map, across all species
1-Phosphatidyl-1D-myo-inositol 3-phosphate

Related pathways
Lysosome; Endocytosis; Toll-like receptor signaling pathway

References
Stuart LM and Ezekowitz RA. Phagocytosis: elegant complexity. Immunity 22:539-50 (2005) doi:10.1016/j.immuni.2005.05.002
Tjelle TE et al. Phagosome dynamics and function.
Dupuy AG and Caron E. Integrin-dependent phagocytosis: spreading from microadhesion to new concepts. J Cell Sci 121:1773-83 (2008) doi:10.1242/jcs.018036
Brumell JH and Grinstein S. Salmonella redirects phagosomal maturation. Curr Opin Microbiol 7:78-84 (2004) doi:10.1016/j.mib.2003.12.005
Huynh KK et al. LAMP proteins are required for fusion of lysosomes with phagosomes. EMBO J 26:313-24 (2007) doi:10.1038/sj.emboj.7601511
Luzio JP et al. Lysosomes: fusion and function. Nat Rev Mol Cell Biol 8:622-32 (2007) doi:10.1038/nrm2217
Sumimoto H. Structure, regulation and evolution of Nox-family NADPH oxidases that produce reactive oxygen species. FEBS J 275:3249-77 (2008) doi:10.1111/j.1742-4658.2008.06488.x
